One subsystem of Path2Models BMID000000140937, a genome-scale metabolic model of Phaeosphaeria nodorum (strain SN15 / ATCC MYA-4574 / FGSC 10173): 13 reactions and 17 genes.
The model assigns no subsystems; reactions are grouped by the KEGG pathway of their KEGG reaction, so a group may be only a fragment of its pathway. Arrows are two-way because the pipeline did not curate directions.

1. R07763, EC 1.1.1.100
   H(+) + 3-Oxostearoyl-[acp] + NADPH <-> 3-Hydroxyoctadecanoyl-[acp] + NADP(+)  (intracellular)
   Genes: SNOG_08357 or SNOG_10659 or SNOG_11990 or SNOG_12261 or SNOG_13627

2. R07764, EC 4.2.1.134
   H2O + (2E)-Octadecenoyl-[acp] <-> 3-Hydroxyoctadecanoyl-[acp]  (intracellular)
   Genes: SNOG_12970 or SNOG_15979

3. R07759, EC 1.1.1.-, 1.1.1.211, 1.1.1.330
   H(+) + 3-oxooctadecanoyl-CoA(4-) + NADPH <-> 3-hydroxyoctadecanoyl-CoA(4-) + NADP(+)  (intracellular)
   Genes: SNOG_08357 or SNOG_10659 or SNOG_11990 or SNOG_12261 or SNOG_13627

4. R07760, EC 4.2.1.-, 4.2.1.134, 4.2.1.17, 4.2.1.74
   H2O + trans-2-octadecenoyl-CoA(4-) <-> 3-hydroxyoctadecanoyl-CoA(4-)  (intracellular)
   Genes: SNOG_12970 or SNOG_15979

5. R07761, EC 1.3.1.-, 1.3.1.38
   H(+) + NADPH + trans-2-octadecenoyl-CoA(4-) <-> stearoyl-CoA(4-) + NADP(+)  (intracellular)
   Genes: SNOG_07392

6. steroyl-CoA,hydrogen-donor:oxygen oxidoreductase, EC 1.14.19.1
   2 H(+) + 2 ferrocytochrome b5 + stearoyl-CoA(4-) + dioxygen <-> 2 ferricytochrome b5 + 2 H2O + oleoyl-CoA(4-)  (intracellular)
   Genes: SNOG_13644 or SNOG_15703

7. Palmitoyl-CoA hydrolase, EC 3.1.2.2, 3.1.2.22
   H2O + palmitoyl-CoA <-> H(+) + palmitate + CoA  (intracellular)
   Genes: SNOG_05873 or SNOG_01812 or SNOG_13642

8. R07950, EC 1.3.3.6
   FAD + (6Z,9Z,12Z,15Z,18Z)-Tetracosapentaenoyl-CoA <-> FADH2 + (2E,6Z,9Z,12Z,15Z,18Z)-Tetracosahexa-2,6,9,12,15,18-enoyl-CoA  (intracellular)
   Genes: SNOG_05063 or SNOG_05259

9. R07758, EC 2.3.1.199
   H(+) + malonyl-CoA(5-) + palmitoyl-CoA <-> CoA + CO(2) + 3-oxooctadecanoyl-CoA(4-)  (intracellular)
   Genes: SNOG_10941

10. R07762, EC 2.3.1.179, 2.3.1.199, 2.3.1.41
   CO(2) + 3-Oxostearoyl-[acp] + holo-[acyl-carrier protein] <-> carboxyacetyl-[acyl-carrier protein] + palmitoyl-[acyl-carrier protein]  (intracellular)
   Genes: SNOG_12788 or SNOG_10941

11. R07765, EC 1.3.1.93
   H(+) + NADH(2-) + (2E)-Octadecenoyl-[acp] <-> Octadecanoyl-[acyl-carrier protein] + NAD(+)  (intracellular)
   Genes: SNOG_07392

12. Acyl-[acyl-carrier-protein],hydrogen-donor:oxygen oxidoreductase, EC 1.14.19.2
   Oleoyl-[acyl-carrier protein] + 2 H2O + an oxidized electron acceptor <-> Octadecanoyl-[acyl-carrier protein] + AH2 + dioxygen  (intracellular)
   Genes: SNOG_13644 or SNOG_15703

13. R07934, EC 1.3.3.6
   FAD + (6Z,9Z,12Z,15Z,18Z,21Z)-Tetracosahexaenoyl-CoA <-> FADH2 + (2E,6Z,9Z,12Z,15Z,18Z,21Z)-Tetracosahepta-2,6,9,12,15,18,21-enoyl- CoA  (intracellular)
   Genes: SNOG_05063 or SNOG_05259

Subsystem: Biosynthesis of unsaturated fatty acids